UDP-alpha-D-xylose biosynthesis in Streptomyces caelestis

Class: Nucleotide-sugar biosynthesis. Proteins placed by automatic annotation (unreviewed entries).

Other members. Genes: HDA41_003566 (A0A7W9H4K4)
